Coenzyme A biosynthesis in Candidatus Symbiobacter mobilis CR

Class: Cofactor biosynthesis. Proteins placed by automatic annotation (unreviewed entries).

Sub-pathway: CoA from (R)-pantothenate
Step 1 of 5: pantothenate kinase (EC 2.7.1.33). Genes: coaX (Cenrod_1208, U5N7K4)
  (R)-pantothenate + ATP = (R)-4'-phosphopantothenate + ADP + H(+) [RHEA:16373]
Step 3 of 5: phosphopantothenoylcysteine decarboxylase (EC 4.1.1.36); phosphopantothenate--cysteine ligase (CTP) (EC 6.3.2.5). Genes: coaBC (Cenrod_0279, U5N8B4)
  N-[(R)-4-phosphopantothenoyl]-L-cysteine + H(+) = (R)-4'-phosphopantetheine + CO2 [RHEA:16793]
  (R)-4'-phosphopantothenate + L-cysteine + CTP = N-[(R)-4-phosphopantothenoyl]-L-cysteine + CMP + diphosphate + H(+) [RHEA:19397]
Step 4 of 5: pantetheine-phosphate adenylyltransferase (EC 2.7.7.3). Genes: coaD (Cenrod_0296, U5N590)
  (R)-4'-phosphopantetheine + ATP + H(+) = 3'-dephospho-CoA + diphosphate [RHEA:19801]
Step 5 of 5: dephospho-CoA kinase (EC 2.7.1.24). Genes: coaE (Cenrod_1060, U5NAD0)
  3'-dephospho-CoA + ATP = ADP + CoA + H(+) [RHEA:18245]
